One subsystem of EMBL GEMs Nocardiopsis trehalosi NBRC 14201, a genome-scale metabolic model of Nocardiopsis trehalosi NBRC 14201: 4 reactions and 2 genes.
The model file names no subsystems; reactions are grouped by the subsystem or pathway that their identifiers have in BiGG, VMH, KEGG or MetaCyc, so a group may be only a fragment of its pathway.

1. 3-hydroxyacyl-CoA dehydratase (3-hydroxyisobutyryl-CoA) (mitochondria), EC 4.2.1.17
   H2O + 2-Methylprop-2-enoyl-CoA → (S)-3-Hydroxyisobutyryl-CoA  (cytosol)

2. 2 Methylprop 2 enoyl CoA  2 Methylbut 2 enoyl CoA, EC 4.2.1.17
   H2O + Trans-2-Methylbut-2-enoyl-CoA ⇌ (S)-3-Hydroxy-2-methylbutyryl-CoA  (cytosol)
   Genes: WP_067963761.1

3. 3 hydroxyacyl CoA dehydrogenase  2 Methylacetoacetyl CoA, EC 1.1.1.35
   NAD+ + (S)-3-Hydroxy-2-methylbutyryl-CoA ⇌ H+ + NADH + 2-Methyl-3-acetoacetyl-CoA  (cytosol)

4. 2-Methylacetyl-CoA thiolase, EC 2.3.1.9
   CoA + 2-Methyl-3-acetoacetyl-CoA → Acetyl-CoA + Propanoyl-CoA  (cytosol)
   Genes: WP_067970685.1

Genes: WP_067963761.1, WP_067970685.1

Subsystem: Valine, leucine and isoleucine degradation